Organism: Thermosynechococcus sichuanensis E542. Proteins placed by automatic annotation (unreviewed entries).

Sub-pathway: AMP from ADP
Step 1 of 1: adenylate kinase (EC 2.7.4.3). Genes: adk (D3A95_09840, A0A3B7MMF4)
  AMP + ATP = 2 ADP [RHEA:12973]

Sub-pathway: AMP from adenine
Step 1 of 1: adenine phosphoribosyltransferase (EC 2.4.2.7). Genes: apt (D3A95_08890, A0A3B7MEV6)
  AMP + diphosphate = 5-phospho-alpha-D-ribose 1-diphosphate + adenine [RHEA:16609]

Pathway: AMP biosynthesis via salvage pathway (purine metabolism) in Thermosynechococcus sichuanensis E542.
